Amino acids and related molecules in Altererythrobacter atlanticus 26DY36
Subsystem of EMBL GEMs Altererythrobacter atlanticus 26DY36, a genome-scale metabolic model of Altererythrobacter atlanticus 26DY36. It holds 9 reactions and 7 genes.
The model file names no subsystems; reactions are grouped by the subsystem or pathway that their identifiers have in BiGG, VMH, KEGG or MetaCyc, so a group may be only a fragment of its pathway.

1. Dihydroxy acid dehydratase  2 3 dihydroxy 3 methylpentanoate (DHAD3)
   (R)-2,3-Dihydroxy-3-methylpentanoate => H2O + R 2 Oxo 3 methylpentanoate  (cytosol)
   Genes: WP_046903377.1

2. Isoleucine dehydrogenase (ILEDHr), EC 1.4.1.20, 1.4.1.9
   H2O + L-Isoleucine + NAD+ <=> H+ + NADH + Ammonium + R 2 Oxo 3 methylpentanoate  (cytosol)
   Genes: WP_046902819.1

3. Imidazoleglycerol phosphate dehydratase (IGPDH_1), EC 4.2.1.19
   D-erythro-1-(Imidazol-4-yl)glycerol 3-phosphate + H+ => H2O + 3-(Imidazol-4-yl)-2-oxopropyl phosphate  (cytosol)
   Genes: WP_046904482.1

4. Histidinol phosphate transaminase (HSTPTr), EC 2.6.1.9
   L-Glutamate + 3-(Imidazol-4-yl)-2-oxopropyl phosphate => 2-Oxoglutarate + H+ + L-Histidinol phosphate  (cytosol)
   Genes: WP_046904261.1

5. Ornithine carbamoyltransferase (OCBT_1), EC 2.1.3.3
   Carbamoyl phosphate + L Ornithine <=> L-Citrulline + H+ + Phosphate  (cytosol)
   Genes: WP_046904016.1

6. Phosphoribosyl AMP cyclohydrolase (PRAMPC_1), EC 3.5.4.19
   H+ + H2O + 1-(5-Phosphoribosyl)-AMP => 1-(5-Phosphoribosyl)-5-[(5-phosphoribosylamino)methylideneamino]imidazole-4-carboxamide  (cytosol)
   Genes: WP_046904733.1

7. O succinylhomoserine lyase  methanethiol (SHSL3), EC 4.2.99.9
   O-Succinyl-L-homoserine + Methanethiol => H+ + L-Methionine + Succinate  (cytosol)

8. L methionine S oxide reductase  H2O2 (METSR_S2)
   Hydrogen peroxide + L-Methionine => H2O + L Methionine S oxide  (cytosol)
   Genes: WP_046903827.1

9. L methionine S oxide reductase  trdrd (METSR_S1), EC 1.8.4.13, 1.8.4.14
   Reduced thioredoxin + L Methionine S oxide => H2O + L-Methionine + Oxidized thioredoxin  (cytosol)
   Genes: WP_046903827.1

Genes: WP_046903377.1, WP_046904261.1, WP_046904482.1, WP_046902819.1, WP_046903827.1, WP_046904016.1, WP_046904733.1